L-tryptophan degradation via kynurenine pathway in Ornithinimicrobium humiphilum

Class: Amino-acid degradation. Proteins placed by automatic annotation (unreviewed entries).

Sub-pathway: L-kynurenine from L-tryptophan
Step 1 of 2: tryptophan 2,3-dioxygenase (EC 1.13.11.11). Genes: kynA (FB476_1112, A0A543KME4)
  L-tryptophan + O2 = N-formyl-L-kynurenine [RHEA:24536]
